Organism: Fragaria vesca
Source: MapMan bin assignment (PLAZA 5.0)

Genes assigned to this bin (1):
- FvH4_3g24670

MapMan bin: DNA damage response > nonhomologous end-joining (NHEJ) repair > protein ADP-ribosyltransferase (PARP3)
Identifier: 14.4.4
Parent bin: DNA damage response > nonhomologous end-joining (NHEJ) repair
